# Cell wall organisation > cutin and suberin > alkyl-hydrocinnamate biosynthesis > feruroyl-coenzyme A transferase

Organism: Triticum dicoccoides
Source: MapMan bin assignment (PLAZA 5.0)

Genes assigned to this bin (3):
- TRIDC2BG028530
- LOC119354014 (omega-hydroxypalmitate O-feruloyl transferase-like)
- LOC119268239 (fatty alcohol:caffeoyl-CoA acyltransferase-like)

Identifier: 21.9.2.1
Parent bin: Cell wall organisation > cutin and suberin > alkyl-hydrocinnamate biosynthesis
